Organism: Kytococcus aerolatus. Proteins placed by automatic annotation (unreviewed entries).

Other members. Genes: lspA (SAMN05445756_0369, A0A212T4E2)

Pathway: lipoprotein biosynthesis (signal peptide cleavage) (protein modification) in Kytococcus aerolatus.
